One subsystem of EMBL GEMs Eubacterium aggregans SR12, a genome-scale metabolic model of Eubacterium aggregans SR12: 90 reactions and 29 genes.
The model file names no subsystems; reactions are grouped by the subsystem or pathway that their identifiers have in BiGG, VMH, KEGG or MetaCyc, so a group may be only a fragment of its pathway.

- 1,2-Diacyl-sn-glycerol (didodecanoyl, n-C12:0) [periplasm] → 1,2-Diacyl-sn-glycerol (didodecanoyl, n-C12:0) [cytosol]. 1,2 diacylglycerol transport via flipping (periplasm to cytoplasm, n-C12:0), no gene assigned.
- 1,2-Diacyl-sn-glycerol (ditetradecanoyl, n-C14:0) [periplasm] → 1,2-Diacyl-sn-glycerol (ditetradecanoyl, n-C14:0) [cytosol]. 1,2 diacylglycerol transport via flipping (periplasm to cytoplasm, n-C14:0), no gene assigned.
- 1,2-Diacyl-sn-glycerol (dihexadecanoyl, n-C16:0) [periplasm] → 1,2-Diacyl-sn-glycerol (dihexadecanoyl, n-C16:0) [cytosol]. 1,2 diacylglycerol transport via flipping (periplasm to cytoplasm, n-C16:0), no gene assigned.
- 1,2-Diacyl-sn-glycerol (dihexadec-9-enoyl, n-C16:1) [periplasm] → 1,2-Diacyl-sn-glycerol (dihexadec-9-enoyl, n-C16:1) [cytosol]. 1,2 diacylglycerol transport via flipping (periplasm to cytoplasm, n-C16:1), no gene assigned.
- 1,2-Diacyl-sn-glycerol (dioctadecanoyl, n-C18:0) [periplasm] → 1,2-Diacyl-sn-glycerol (dioctadecanoyl, n-C18:0) [cytosol]. 1,2 diacylglycerol transport via flipping (periplasm to cytoplasm, n-C18:0), no gene assigned.
- 1,2-Diacyl-sn-glycerol (dioctadec-11-enoyl, n-C18:1) [periplasm] → 1,2-Diacyl-sn-glycerol (dioctadec-11-enoyl, n-C18:1) [cytosol]. 1,2 diacylglycerol transport via flipping (periplasm to cytoplasm, n-C18:1), no gene assigned.
- 2-Acyl-sn-glycero-3-phosphoethanolamine (n-C12:0) [periplasm] → 2-Acyl-sn-glycero-3-phosphoethanolamine (n-C12:0) [cytosol]. 2-Acyl-sn-glycero-3-phosphoethanolamine (n-C12:0) transporter via facilitated diffusion (periplasm), no gene assigned.
- 2-Acyl-sn-glycero-3-phosphoethanolamine (n-C14:0) [periplasm] → 2-Acyl-sn-glycero-3-phosphoethanolamine (n-C14:0) [cytosol]. 2-Acyl-sn-glycero-3-phosphoethanolamine (n-C14:0) transporter via facilitated diffusion (periplasm), no gene assigned.
- 2-Acyl-sn-glycero-3-phosphoethanolamine (n-C14:1) [periplasm] → 2-Acyl-sn-glycero-3-phosphoethanolamine (n-C14:1) [cytosol]. 2-Acyl-sn-glycero-3-phosphoethanolamine (n-C14:1) transporter via facilitated diffusion (periplasm), no gene assigned.
- 2-Acyl-sn-glycero-3-phosphoethanolamine (n-C16:0) [periplasm] → 2-Acyl-sn-glycero-3-phosphoethanolamine (n-C16:0) [cytosol]. 2-Acyl-sn-glycero-3-phosphoethanolamine (n-C16:0) transporter via facilitated diffusion (periplasm), no gene assigned.
- 2-Acyl-sn-glycero-3-phosphoethanolamine (n-C18:0) [periplasm] → 2-Acyl-sn-glycero-3-phosphoethanolamine (n-C18:0) [cytosol]. 2-Acyl-sn-glycero-3-phosphoethanolamine (n-C18:0) transporter via facilitated diffusion (periplasm), no gene assigned.
- 2-Acyl-sn-glycero-3-phosphoethanolamine (n-C18:1) [periplasm] → 2-Acyl-sn-glycero-3-phosphoethanolamine (n-C18:1) [cytosol]. 2-Acyl-sn-glycero-3-phosphoethanolamine (n-C18:1) transporter via facilitated diffusion (periplasm), no gene assigned.
- 2-Acyl-sn-glycero-3-phosphoglycerol (n-C14:0) [periplasm] → 2-Acyl-sn-glycero-3-phosphoglycerol (n-C14:0) [cytosol]. 2-Acyl-sn-glycero-3-phosphoglycerol (n-C14:0) transporter via facilitated diffusion (periplasm), no gene assigned.
- 2-Acyl-sn-glycero-3-phosphoglycerol (n-C14:1) [periplasm] → 2-Acyl-sn-glycero-3-phosphoglycerol (n-C14:1) [cytosol]. 2-Acyl-sn-glycero-3-phosphoglycerol (n-C14:1) transporter via facilitated diffusion (periplasm), no gene assigned.
- 2-Acyl-sn-glycero-3-phosphoglycerol (n-C16:1) [periplasm] → 2-Acyl-sn-glycero-3-phosphoglycerol (n-C16:1) [cytosol]. 2-Acyl-sn-glycero-3-phosphoglycerol (n-C16:1) transporter via facilitated diffusion (periplasm), no gene assigned.
- 2-Acyl-sn-glycero-3-phosphoglycerol (n-C18:0) [periplasm] → 2-Acyl-sn-glycero-3-phosphoglycerol (n-C18:0) [cytosol]. 2-Acyl-sn-glycero-3-phosphoglycerol (n-C18:0) transporter via facilitated diffusion (periplasm), no gene assigned.
- 2-Acyl-sn-glycero-3-phosphoglycerol (n-C18:1) [periplasm] → 2-Acyl-sn-glycero-3-phosphoglycerol (n-C18:1) [cytosol]. 2-Acyl-sn-glycero-3-phosphoglycerol (n-C18:1) transporter via facilitated diffusion (periplasm), no gene assigned.
- Sodium [periplasm] + 3-Methylbutanoic acid [periplasm] → Sodium [cytosol] + 3-Methylbutanoic acid [cytosol]. Na+/Isovalerate symport (periplasm), no gene assigned.
- H+ [periplasm] + 4-Hydroxyphenylacetate [periplasm] → H+ [cytosol] + 4-Hydroxyphenylacetate [cytosol]. 4 hydroxyphenylacetate transport in via proton symport periplasm, encoded by WP_090304108.1.
- Phosphoenolpyruvate [cytosol] + N-Acetyl-D-glucosamine [periplasm] → N-Acetyl-D-glucosamine 6-phosphate [cytosol] + Pyruvate [cytosol]. N-Acetyl-D-glucosamine transport via PEP:Pyr PTS  (periplasm), encoded by WP_090303983.1 and WP_090304184.1.
- Adenine [periplasm] + H+ [periplasm] ⇌ Adenine [cytosol] + H+ [cytosol]. Adenine transport via proton symport (reversible) (periplasm), encoded by WP_090306421.1 or WP_090309476.1.
- ATP [cytosol] + H2O [cytosol] + L-Arginine [periplasm] → ADP [cytosol] + L-Arginine [cytosol] + H+ [cytosol] + Phosphate [cytosol]. L-arginine transport via ABC system (periplasm) (EC 3.6.3.21), encoded by WP_090308789.1 and WP_090308863.1.
- L-Asparagine [periplasm] + H+ [periplasm] ⇌ L-Asparagine [cytosol] + H+ [cytosol]. L-asparagine reversible transport via proton symport (periplasm), no gene assigned.
- L-Aspartate [periplasm] + 2 H+ [periplasm] → L-Aspartate [cytosol] + 2 H+ [cytosol]. Aspartate transport via proton symport (2 H) (periplasm), no gene assigned.
- ATP [cytosol] + H2O [cytosol] + Calcium [periplasm] → ADP [cytosol] + Calcium [cytosol] + H+ [cytosol] + Phosphate [cytosol]. Calcium transport via ABC system (periplasm) (EC 3.6.3.8), encoded by WP_090304935.1.
- Choline [periplasm] + H+ [periplasm] → Choline [cytosol] + H+ [cytosol]. Choline transport via proton symport (periplasm), encoded by WP_090305521.1.
- L-Carnitine [periplasm] + H+ [periplasm] ⇌ L-Carnitine [cytosol] + H+ [cytosol]. L-carnitine outward transport (H+ antiport), no gene assigned.
- ATP [cytosol] + H2O [cytosol] + Cu2+ [periplasm] → ADP [cytosol] + Cu2+ [cytosol] + H+ [cytosol] + Phosphate [cytosol]. Copper transport via ABC system (periplasm) (EC 3.6.3.4), encoded by WP_090307857.1 and WP_090307859.1 and WP_090307952.1.
- ATP [cytosol] + CoA [cytosol] + Butyrate (n-C4:0) [periplasm] + H+ [periplasm] → AMP [cytosol] + Butanoyl-CoA [cytosol] + H+ [cytosol] + Diphosphate [cytosol]. Fatty-acid--CoA ligase (butanoate transport via vectoral Co-A coupling), encoded by WP_090304046.1.
- ATP [cytosol] + CoA [cytosol] + H+ [periplasm] + 3-Methylbutanoic acid [periplasm] → AMP [cytosol] + H+ [cytosol] + Diphosphate [cytosol] + Isovaleryl-CoA [cytosol]. Fatty-acid--CoA ligase (isovalerate transport via vectoral Co-A coupling), encoded by WP_090304046.1.
- GTP [cytosol] + H2O [cytosol] + Fe3+ [periplasm] → Fe3+ [cytosol] + GDP [cytosol] + H+ [cytosol] + Phosphate [cytosol]. Iron (III) transport via ABC system (GTP) (periplasm), encoded by WP_090308822.1.
- Enterochelin [cytosol] + H+ [periplasm] → H+ [cytosol] + Enterochelin [periplasm]. Enterochelin transport (secretion), encoded by WP_090307788.1.
- Phosphoenolpyruvate [cytosol] + D-Fructose [periplasm] → D-Fructose 1-phosphate [cytosol] + Pyruvate [cytosol]. D-fructose transport via PEP:Pyr PTS (periplasm), encoded by WP_090304032.1 and WP_090304184.1 and WP_090306594.1.
- D-Galacturonate [periplasm] + H+ [periplasm] ⇌ D-Galacturonate [cytosol] + H+ [cytosol]. D-galacturonate transport via proton symport, reversible (periplasm), no gene assigned.
- Phosphoenolpyruvate [cytosol] + D-Glucose [periplasm] → D-Glucose 6-phosphate [cytosol] + Pyruvate [cytosol]. D-glucose transport via PEP:Pyr PTS (periplasm), encoded by WP_090303983.1 and WP_090304184.1.
- D-Glucuronate [periplasm] + H+ [periplasm] ⇌ D-Glucuronate [cytosol] + H+ [cytosol]. D-glucuronate transport via proton symport, reversible (periplasm), no gene assigned.
- ATP [cytosol] + H2O [cytosol] + L-Glutamine [periplasm] → ADP [cytosol] + L-Glutamine [cytosol] + H+ [cytosol] + Phosphate [cytosol]. L-glutamine transport via ABC system (periplasm) (EC 3.6.3.21), encoded by WP_090308789.1 and WP_090308863.1.
- L-Glutamate [periplasm] + Sodium [periplasm] → L-Glutamate [cytosol] + Sodium [cytosol]. Na+/glutamate symport (periplasm), encoded by WP_090308185.1.
- 4-Aminobutanoate [cytosol] + L-Glutamate [periplasm] ⇌ L-Glutamate [cytosol] + 4-Aminobutanoate [periplasm]. 4-aminobutyrate/glutamate antiport (periplasm), encoded by WP_090307618.1.
- 4-Aminobutanoate [periplasm] + H+ [periplasm] → 4-Aminobutanoate [cytosol] + H+ [cytosol]. 4-aminobutyrate transport in via proton symport (periplasm), no gene assigned.
- Glycine betaine [periplasm] + H+ [periplasm] → Glycine betaine [cytosol] + H+ [cytosol]. Glycine betaine transport via proton symport (periplasm), encoded by WP_090305521.1.
- Glycerol [cytosol] ⇌ Glycerol [periplasm]. Glycerol transport via channel (periplasm), spontaneous (no gene).
- Glycine [periplasm] + H+ [periplasm] → Glycine [cytosol] + H+ [cytosol]. Glycine transport in via proton symport (periplasm), encoded by WP_090305521.1.
- Guanine [periplasm] + H+ [periplasm] → Guanine [cytosol] + H+ [cytosol]. Guanine transport in via proton symport (periplasm), encoded by WP_090306421.1.
- Guanine [periplasm] ⇌ Guanine [cytosol]. Guanine transport via diffusion (periplasm), no gene assigned.
- H2O [periplasm] ⇌ H2O [cytosol]. H2O transport via diffusion (periplasm), spontaneous (no gene).
- ATP [cytosol] + H2O [cytosol] + L-Histidine [periplasm] → ADP [cytosol] + H+ [cytosol] + L-Histidine [cytosol] + Phosphate [cytosol]. L-histidine transport via ABC system (periplasm) (EC 3.6.3.21), encoded by WP_090308789.1 and WP_090308863.1.
- H+ [periplasm] + Hypoxanthine [periplasm] → H+ [cytosol] + Hypoxanthine [cytosol]. Hypoxanthine transport in via proton symport (periplasm), encoded by WP_090306421.1.
- Hypoxanthine [periplasm] ⇌ Hypoxanthine [cytosol]. Hypoxanthine transport (periplasm), no gene assigned.
- L-alanine-L-glutamate [periplasm] + H+ [periplasm] → L-alanine-L-glutamate [cytosol] + H+ [cytosol]. L-alanyl-L-glutamate transport in via proton symport (periplasm), no gene assigned.
- ATP [cytosol] + H2O [cytosol] + L-Lysine [periplasm] → ADP [cytosol] + H+ [cytosol] + L-Lysine [cytosol] + Phosphate [cytosol]. L-lysine transport via ABC system (periplasm) (EC 3.6.3.21), encoded by WP_090308789.1 and WP_090308863.1.
- H+ [periplasm] + Melibiose [periplasm] → H+ [cytosol] + Melibiose [cytosol]. Melibiose transport in via symport (periplasm), no gene assigned.
- ATP [cytosol] + H2O [cytosol] + 1,2-didodecanoyl-sn-glycerol 3-phosphate [cytosol] → ADP [cytosol] + H+ [cytosol] + Phosphate [cytosol] + 1,2-didodecanoyl-sn-glycerol 3-phosphate [periplasm]. Phosphatidate transport via ABC system (n-C12:0, periplasm), encoded by WP_090306146.1.
- ATP [cytosol] + H2O [cytosol] + 1,2-ditetradecanoyl-sn-glycerol 3-phosphate [cytosol] → ADP [cytosol] + H+ [cytosol] + Phosphate [cytosol] + 1,2-ditetradecanoyl-sn-glycerol 3-phosphate [periplasm]. Phosphatidate transport via ABC system (n-C14:0, periplasm), encoded by WP_090306146.1.
- ATP [cytosol] + H2O [cytosol] + 1,2-dihexadec-9-enoyl-sn-glycerol 3-phosphate [cytosol] → ADP [cytosol] + H+ [cytosol] + Phosphate [cytosol] + 1,2-dihexadec-9-enoyl-sn-glycerol 3-phosphate [periplasm]. Phosphatidate transport via ABC system (n-C16:1, periplasm), encoded by WP_090306146.1.
- ATP [cytosol] + H2O [cytosol] + 1,2-dioctadecanoyl-sn-glycerol 3-phosphate [cytosol] → ADP [cytosol] + H+ [cytosol] + Phosphate [cytosol] + 1,2-dioctadecanoyl-sn-glycerol 3-phosphate [periplasm]. Phosphatidate transport via ABC system (n-C18:0, periplasm), encoded by WP_090306146.1.
- ATP [cytosol] + H2O [cytosol] + 1,2-dioctadec-11-enoyl-sn-glycerol 3-phosphate [cytosol] → ADP [cytosol] + H+ [cytosol] + Phosphate [cytosol] + 1,2-dioctadec-11-enoyl-sn-glycerol 3-phosphate [periplasm]. Phosphatidate transport via ABC system (n-C18:1, periplasm), encoded by WP_090306146.1.
- ATP [cytosol] + H2O [cytosol] + Phosphatidylethanolamine (didodecanoyl, n-C12:0) [cytosol] → ADP [cytosol] + H+ [cytosol] + Phosphate [cytosol] + Phosphatidylethanolamine (didodecanoyl, n-C12:0) [periplasm]. Phosphatidylethanolamine transport via ABC system (n-C12:0, periplasm), encoded by WP_090306146.1.
- ATP [cytosol] + H2O [cytosol] + Phosphatidylethanolamine (ditetradecanoyl, n-C14:0) [cytosol] → ADP [cytosol] + H+ [cytosol] + Phosphate [cytosol] + Phosphatidylethanolamine (ditetradecanoyl, n-C14:0) [periplasm]. Phosphatidylethanolamine transport via ABC system (n-C14:0, periplasm), encoded by WP_090306146.1.
- ATP [cytosol] + H2O [cytosol] + Phosphatidylethanolamine (ditetradec-7-enoyl, n-C14:1) [cytosol] → ADP [cytosol] + H+ [cytosol] + Phosphate [cytosol] + Phosphatidylethanolamine (ditetradec-7-enoyl, n-C14:1) [periplasm]. Phosphatidylethanolamine transport via ABC system (n-C14:1, periplasm), encoded by WP_090306146.1.
- ATP [cytosol] + H2O [cytosol] + Phosphatidylethanolamine (dihexadecanoyl, n-C16:0) [cytosol] → ADP [cytosol] + H+ [cytosol] + Phosphate [cytosol] + Phosphatidylethanolamine (dihexadecanoyl, n-C16:0) [periplasm]. Phosphatidylethanolamine transport via ABC system (n-C16:0, periplasm), encoded by WP_090306146.1.
- ATP [cytosol] + H2O [cytosol] + Phosphatidylethanolamine (dioctadecanoyl, n-C18:0) [cytosol] → ADP [cytosol] + H+ [cytosol] + Phosphate [cytosol] + Phosphatidylethanolamine (dioctadecanoyl, n-C18:0) [periplasm]. Phosphatidylethanolamine transport via ABC system (n-C18:0, periplasm), encoded by WP_090306146.1.
- ATP [cytosol] + H2O [cytosol] + Phosphatidylethanolamine (dioctadec-11-enoyl, n-C18:1) [cytosol] → ADP [cytosol] + H+ [cytosol] + Phosphate [cytosol] + Phosphatidylethanolamine (dioctadec-11-enoyl, n-C18:1) [periplasm]. Phosphatidylethanolamine transport via ABC system (n-C18:1, periplasm), encoded by WP_090306146.1.
- ATP [cytosol] + H2O [cytosol] + Phosphatidylglycerol (didodecanoyl, n-C12:0) [cytosol] → ADP [cytosol] + H+ [cytosol] + Phosphate [cytosol] + Phosphatidylglycerol (didodecanoyl, n-C12:0) [periplasm]. Phosphatidylglycerol transport via ABC system (n-C12:0, periplasm), encoded by WP_090306146.1.
- ATP [cytosol] + H2O [cytosol] + Phosphatidylglycerol (ditetradecanoyl, n-C14:0) [cytosol] → ADP [cytosol] + H+ [cytosol] + Phosphate [cytosol] + Phosphatidylglycerol (ditetradecanoyl, n-C14:0) [periplasm]. Phosphatidylglycerol transport via ABC system (n-C14:0, periplasm), encoded by WP_090306146.1.
- ATP [cytosol] + H2O [cytosol] + Phosphatidylglycerol (ditetradec-7-enoyl, n-C14:1) [cytosol] → ADP [cytosol] + H+ [cytosol] + Phosphate [cytosol] + Phosphatidylglycerol (ditetradec-7-enoyl, n-C14:1) [periplasm]. Phosphatidylglycerol transport via ABC system (n-C14:1, periplasm), encoded by WP_090306146.1.
- ATP [cytosol] + H2O [cytosol] + Phosphatidylglycerol (dihexadecanoyl, n-C16:0) [cytosol] → ADP [cytosol] + H+ [cytosol] + Phosphate [cytosol] + Phosphatidylglycerol (dihexadecanoyl, n-C16:0) [periplasm]. Phosphatidylglycerol transport via ABC system (n-C16:0, periplasm), encoded by WP_090306146.1.
- ATP [cytosol] + H2O [cytosol] + Phosphatidylglycerol (dihexadec-9-enoyl, n-C16:1) [cytosol] → ADP [cytosol] + H+ [cytosol] + Phosphate [cytosol] + Phosphatidylglycerol (dihexadec-9-enoyl, n-C16:1) [periplasm]. Phosphatidylglycerol transport via ABC system (n-C16:1, periplasm), encoded by WP_090306146.1.
- ATP [cytosol] + H2O [cytosol] + Phosphatidylglycerol (dioctadecanoyl, n-C18:0) [cytosol] → ADP [cytosol] + H+ [cytosol] + Phosphate [cytosol] + Phosphatidylglycerol (dioctadecanoyl, n-C18:0) [periplasm]. Phosphatidylglycerol transport via ABC system (n-C18:0, periplasm), encoded by WP_090306146.1.
- ATP [cytosol] + H2O [cytosol] + Phosphatidylglycerol (dioctadec-11-enoyl, n-C18:1) [cytosol] → ADP [cytosol] + H+ [cytosol] + Phosphate [cytosol] + Phosphatidylglycerol (dioctadec-11-enoyl, n-C18:1) [periplasm]. Phosphatidylglycerol transport via ABC system (n-C18:1, periplasm), encoded by WP_090306146.1.
- ATP [cytosol] + H2O [cytosol] + Phosphatidylglycerophosphate (didodecanoyl, n-C12:0) [cytosol] → ADP [cytosol] + H+ [cytosol] + Phosphate [cytosol] + Phosphatidylglycerophosphate (didodecanoyl, n-C12:0) [periplasm]. Phosphatidylglycerophosphate transport via ABC system (n-C12:0, periplasm), encoded by WP_090306146.1.
- ATP [cytosol] + H2O [cytosol] + Phosphatidylglycerophosphate (ditetradecanoyl, n-C14:0) [cytosol] → ADP [cytosol] + H+ [cytosol] + Phosphate [cytosol] + Phosphatidylglycerophosphate (ditetradecanoyl, n-C14:0) [periplasm]. Phosphatidylglycerophosphate transport via ABC system (n-C14:0, periplasm), encoded by WP_090306146.1.
- ATP [cytosol] + H2O [cytosol] + Phosphatidylglycerophosphate (ditetradec-7-enoyl, n-C14:1) [cytosol] → ADP [cytosol] + H+ [cytosol] + Phosphate [cytosol] + Phosphatidylglycerophosphate (ditetradec-7-enoyl, n-C14:1) [periplasm]. Phosphatidylglycerophosphate transport via ABC system (n-C14:1, periplasm), encoded by WP_090306146.1.
- ATP [cytosol] + H2O [cytosol] + Phosphatidylglycerophosphate (dihexadec-9-enoyl, n-C16:1) [cytosol] → ADP [cytosol] + H+ [cytosol] + Phosphate [cytosol] + Phosphatidylglycerophosphate (dihexadec-9-enoyl, n-C16:1) [periplasm]. Phosphatidylglycerophosphate transport via ABC system (n-C16:1, periplasm), encoded by WP_090306146.1.
- ATP [cytosol] + H2O [cytosol] + Phosphatidylglycerophosphate (dioctadec-11-enoyl, n-C18:1) [cytosol] → ADP [cytosol] + H+ [cytosol] + Phosphate [cytosol] + Phosphatidylglycerophosphate (dioctadec-11-enoyl, n-C18:1) [periplasm]. Phosphatidylglycerophosphate transport via ABC system (n-C18:1, periplasm), encoded by WP_090306146.1.
- ATP [cytosol] + H2O [cytosol] + Protoheme [cytosol] → ADP [cytosol] + H+ [cytosol] + Phosphate [cytosol] + Protoheme [periplasm]. Protoheme transport via ABC system (periplasm) (EC 3.6.3.41), encoded by WP_090306297.1 and WP_090307499.1 and WP_090307500.1.
- H2O [cytosol] + Diphosphate [cytosol] → 2 Phosphate [cytosol] + H+ [periplasm]. Inorganic diphosphatase (one proton translocation) (periplasm) (EC 3.6.1.1), encoded by WP_090308990.1.
- Sodium [periplasm] + Propionate (n-C3:0) [periplasm] → Sodium [cytosol] + Propionate (n-C3:0) [cytosol]. Na+/Propionate symporter (periplasm), encoded by WP_090305918.1.
- H+ [periplasm] + L-Proline [periplasm] ⇌ H+ [cytosol] + L-Proline [cytosol]. L-proline reversible transport via proton symport (periplasm), no gene assigned.
- Sodium [periplasm] + L-Proline [periplasm] → Sodium [cytosol] + L-Proline [cytosol]. Na+/Proline-L symporter (periplasm), encoded by WP_090305918.1.
- Phosphoenolpyruvate [cytosol] + Sucrose [periplasm] → Pyruvate [cytosol] + Sucrose 6-phosphate [cytosol]. Sucrose transport via PEP:Pyr  (periplasm), encoded by WP_090304136.1.
- H+ [periplasm] + L-Xylulose [periplasm] → H+ [cytosol] + L-Xylulose [cytosol]. L-xylulose transport in via proton symport (periplasm), no gene assigned.
- Citrate [cytosol] + H+ [periplasm] → H+ [cytosol] + Citrate [periplasm]. Citrate transport out via proton antiport (periplasm), no gene assigned.
- Succinate [cytosol] + Citrate [periplasm] → Citrate [cytosol] + Succinate [periplasm]. Citrate transport via succinate antiport (periplasm), encoded by WP_090306246.1.
- D-Carnitine [periplasm] + H+ [periplasm] ⇌ D-Carnitine [cytosol] + H+ [cytosol]. D-carnitine outward transport (H+ antiport), no gene assigned.
- D-Carnitine [cytosol] + L-Carnitine [periplasm] → L-Carnitine [cytosol] + D-Carnitine [periplasm]. L-carnitine/D-carnitine antiporter (periplasm), encoded by WP_090305521.1.
- ATP [cytosol] + H2O [cytosol] + L-Cysteine [periplasm] → ADP [cytosol] + L-Cysteine [cytosol] + H+ [cytosol] + Phosphate [cytosol]. L-cysteine uptake via ABC system (periplasm) (EC 3.6.3.21), no gene assigned.
- L-Cysteine [cytosol] → L-Cysteine [periplasm]. L-cysteine export via facilitated transport, encoded by WP_090307965.1.
- ATP [cytosol] + H2O [cytosol] + D Arabinose [periplasm] → ADP [cytosol] + H+ [cytosol] + Phosphate [cytosol] + D Arabinose [cytosol]. D-arabinose transport via ABC system (periplasm), no gene assigned.
- H+ [periplasm] + D Arabinose [cytosol] → H+ [cytosol] + D Arabinose [periplasm]. D-arabinose transport via proton antiport (periplasm), encoded by WP_090308797.1.

Genes: WP_090304108.1, WP_090303983.1, WP_090304184.1, WP_090306421.1, WP_090309476.1, WP_090308789.1, WP_090308863.1, WP_090304935.1, WP_090305521.1, WP_090306246.1, WP_090307857.1, WP_090307859.1, WP_090307952.1, WP_090307965.1, WP_090308797.1, WP_090304046.1, WP_090308822.1, WP_090307788.1, WP_090304032.1, WP_090306594.1, WP_090307618.1, WP_090308185.1, WP_090306146.1, WP_090306297.1, WP_090307499.1, WP_090307500.1, WP_090308990.1, WP_090305918.1, WP_090304136.1

Subsystem: Transport, Inner Membrane